Organism: Mus musculus (translated from human by orthology)
Evidence: text mining, prediction, high-throughput screens or automatic expansion of pathway diagrams; not curated as such by hand

Text-mined or predicted regulation:
- Cdk1 (Cyclin-dependent kinase 1) acts on [this gene product] [NetworKIN; PMID 17570479]
- Cdk2 (Cyclin-dependent kinase 2) acts on [this gene product] [NetworKIN; PMID 17570479]
- Gsk3b (Glycogen synthase kinase-3 beta) acts on [this gene product] [NetworKIN; PMID 17570479]
- Mapk8 acts on [this gene product] [NetworKIN; PMID 17570479]
- Prkg1 (cGMP-dependent protein kinase 1) acts on [this gene product] [NetworKIN; PMID 17570479]
- Sp3 (Transcription factor Sp3) induces transcription of [this gene product] [GEREDB; PMID 11809758]
- Yy1 (Transcriptional repressor protein YY1) induces transcription of [this gene product] [GEREDB; PMID 11327704]
- Transcription factors without a cited paper, each regulates transcription of [this gene product]: Adnp, Atf1, E2f6, Elf1, Elk1, Fli1, Foxp2, Hmgn3, Irf2, Klf1, Klf13, Klf5, Maz, Neurod1, Nfe2l2, Nfya, Nr2f1, Nrf1, Rara, Sp1, Srebf1, Srebf2, Thap1, Zhx1, Zkscan1 [ReMap, DoRothEA confidence D]; Ar, Cebpa, E2f1, E2f4, Fos, Foxp1, Stat1, Tfap2c [PAZAR, DoRothEA confidence D]; Ctcf, Ets1 [ENCODE-proximal, PAZAR, DoRothEA confidence D]; Egr1, Znf263 [PAZAR, ReMap, DoRothEA confidence B]; Six5, Zbtb7a [ENCODE-proximal, ReMap, DoRothEA confidence D]
- Phosphorylation at Ser774 by Cdk2 [KEA; PMID 17570479]; Gsk3b [KEA; PMID 17570479]; Mapk8 [KEA; PMID 17570479]
- Phosphorylation at Thr776 by Prkg1 [KEA; PMID 17570479]
- Phosphorylation at Ser778 by Cdk1 [KEA; PMID 17570479]
- Phosphorylation at Thr780 by Cdk1 [KEA; PMID 17570479]

Target: Dnm1
Identifier: P39053
Protein name: Dynamin-1